Organism: Prodigiosinella confusarubida. Proteins placed by automatic annotation (unreviewed entries).

Sub-pathway: D-ribose 5-phosphate from D-ribulose 5-phosphate (non-oxidative stage)
Step 1 of 1: ribose-5-phosphate isomerase (EC 5.3.1.6). Genes: rpiA (Ser39006_005740, A0A2I5TGL7)
  aldehydo-D-ribose 5-phosphate = D-ribulose 5-phosphate [RHEA:14657]

Sub-pathway: D-glyceraldehyde 3-phosphate and beta-D-fructose 6-phosphate from D-ribose 5-phosphate and D-xylulose 5-phosphate (non-oxidative stage)
Step 2 of 3: transaldolase (EC 2.2.1.2). Genes: tal (Ser39006_005820, A0A2I5T488), tal (Ser39006_021025, A0A2I5TBX0)
  D-sedoheptulose 7-phosphate + D-glyceraldehyde 3-phosphate = D-erythrose 4-phosphate + beta-D-fructose 6-phosphate [RHEA:17053]

Sub-pathway: D-ribulose 5-phosphate from D-glucose 6-phosphate (oxidative stage)
Step 1 of 3: glucose-6-phosphate dehydrogenase (NADP(+)) (EC 1.1.1.49); glucose-6-phosphate dehydrogenase [NAD(P)(+)] (EC 1.1.1.363). Genes: zwf (Ser39006_015205, A0A2I5TLD0)
  D-glucose 6-phosphate + NADP(+) = 6-phospho-D-glucono-1,5-lactone + NADPH + H(+) [RHEA:15841]
Step 2 of 3: 6-phosphogluconolactonase (EC 3.1.1.31). Genes: pgl (Ser39006_017900, A0A2I5TMQ6)
  6-phospho-D-glucono-1,5-lactone + H2O = 6-phospho-D-gluconate + H(+) [RHEA:12556]
Step 3 of 3: phosphogluconate dehydrogenase (NADP(+)-dependent, decarboxylating) (EC 1.1.1.44). Genes: Ser39006_017845 (A0A2I5TMP6)
  6-phospho-D-gluconate + NADP(+) = D-ribulose 5-phosphate + CO2 + NADPH [RHEA:10116]

Pathway: pentose phosphate pathway (carbohydrate degradation) in Prodigiosinella confusarubida.
